Tryptophan metabolism - Paraburkholderia edwinii
KEGG pathway pew00380
Organism: Paraburkholderia edwinii (Prokaryotes > Bacteria > Betaproteobacteria > Paraburkholderia)
Projected from a reference pathway through KEGG orthologs, so not all of it need apply to this organism.
Class: Metabolism > Amino acid metabolism

[Reactions]
- L-Tryptophan => L-Formylkynurenine. L-Tryptophan + Oxygen <=> L-Formylkynurenine (R00678, EC 1.13.11.11). Catalysed by tryptophan 2,3-dioxygenase: kynA (KZJ38_19950).
- L-Formylkynurenine => L-Kynurenine. L-Formylkynurenine + H2O <=> Formate + L-Kynurenine (R01959, EC 3.5.1.9). Catalysed by arylformamidase: kynB (KZJ38_19940).
- 3-Hydroxy-L-kynurenine => 3-Hydroxyanthranilate. 3-Hydroxy-L-kynurenine + H2O <=> 3-Hydroxyanthranilate + L-Alanine (R02668, EC 3.7.1.3). Catalysed by kynureninase: kynU (KZJ38_19945).
- 3-Hydroxyanthranilate => Cinnavalininate. 2 3-Hydroxyanthranilate + 4 Oxygen <=> Cinnavalininate + 2 Superoxide + 2 Hydrogen peroxide + 2 H+ (R02670, EC 1.11.1.6). Catalysed by catalase: KZJ38_04660, KZJ38_17565, KZJ38_18700, KZJ38_22435, KZJ38_26395, katE (KZJ38_29525), KZJ38_29715.
- Indole-3-acetaldehyde => Indole-3-acetate. Indole-3-acetaldehyde + NAD+ + H2O <=> Indole-3-acetate + NADH + H+ (R02678, EC 1.2.1.3). Catalysed by aldehyde dehydrogenase (NAD+): KZJ38_04940, KZJ38_15370, KZJ38_22610, KZJ38_27330, KZJ38_29635, KZJ38_35100, KZJ38_13200.
- L-Tryptophan => (Indol-3-yl)acetamide. L-Tryptophan + Oxygen <=> (Indol-3-yl)acetamide + CO2 + H2O (R00679, EC 1.13.12.3). Catalysed by tryptophan 2-monooxygenase: KZJ38_12030.
- (Indol-3-yl)acetamide => Indole-3-acetate. (Indol-3-yl)acetamide + H2O <=> Indole-3-acetate + Ammonia (R03096, EC 3.5.1.4, 3.5.1.-). Catalysed by amidase: KZJ38_00380, KZJ38_23420, KZJ38_27240, KZJ38_28295, KZJ38_29305, KZJ38_32740, KZJ38_15875; indoleacetamide hydrolase: iaaH (KZJ38_34745).
- 3-Indoleacetonitrile => Indole-3-acetate. 3-Indoleacetonitrile + 2 H2O <=> Indole-3-acetate + Ammonia (R03093, EC 3.5.5.1). Catalysed by nitrilase: KZJ38_16765, KZJ38_18625, KZJ38_33955.
- 3-Indoleacetonitrile => (Indol-3-yl)acetamide. (Indol-3-yl)acetamide <=> 3-Indoleacetonitrile + H2O (R04020, EC 4.2.1.84). Catalysed by nitrile hydratase subunit alpha: nthA (KZJ38_12585), nthA (KZJ38_25480); nitrile hydratase subunit beta: nthB (KZJ38_12580), nthB (KZJ38_25475).
- L-Formylkynurenine => Formylanthranilate. L-Formylkynurenine + H2O <=> Formylanthranilate + L-Alanine (R03936, EC 3.7.1.3). Catalysed by kynureninase: kynU.
- Formylanthranilate => Anthranilate. Formylanthranilate + H2O <=> Formate + Anthranilate (R00988, EC 3.5.1.9). Catalysed by arylformamidase: kynB.
- L-Kynurenine => Anthranilate. L-Kynurenine + H2O <=> Anthranilate + L-Alanine (R00987, EC 3.7.1.3). Catalysed by kynureninase: kynU.
- 2-Oxoadipate => Glutaryl-CoA. 2-Oxoadipate + CoA + NAD+ <=> Glutaryl-CoA + CO2 + NADH + H+ (R01933, EC 1.2.1.-). Catalysed by dihydrolipoyl dehydrogenase: lpdA (KZJ38_09410), lpdA (KZJ38_14250), KZJ38_33225; 2-oxoglutarate dehydrogenase E2 component (dihydrolipoamide succinyltransferase): odhB (KZJ38_09405).
- Glutaryl-CoA => Crotonoyl-CoA. Glutaryl-CoA + Electron-transferring flavoprotein <=> Crotonoyl-CoA + Reduced electron-transferring flavoprotein + CO2 (R02488, EC 1.3.8.6). Catalysed by glutaryl-CoA dehydrogenase: KZJ38_05180.
- Crotonoyl-CoA => (S)-3-Hydroxybutanoyl-CoA. (S)-3-Hydroxybutanoyl-CoA <=> Crotonoyl-CoA + H2O (R03026, EC 4.2.1.17). Catalysed by enoyl-CoA hydratase: KZJ38_03770.
- Acetoacetyl-CoA => Acetyl-CoA. 2 Acetyl-CoA <=> CoA + Acetoacetyl-CoA (R00238, EC 2.3.1.9). Catalysed by acetyl-CoA C-acetyltransferase: KZJ38_00030, KZJ38_10205, KZJ38_10240, KZJ38_26465.
- 5-Hydroxy-N-formylkynurenine => 5-Hydroxykynurenine. 5-Hydroxy-N-formylkynurenine + H2O <=> 5-Hydroxykynurenine + Formate (R04911, EC 3.5.1.9). Catalysed by arylformamidase: kynB.
- 5-Hydroxyindoleacetaldehyde => 5-Hydroxyindoleacetate. 5-Hydroxyindoleacetaldehyde + NAD+ + H2O <=> 5-Hydroxyindoleacetate + H+ + NADH (R04903, EC 1.2.1.3). Catalysed by aldehyde dehydrogenase (NAD+): KZJ38_04940, KZJ38_15370, KZJ38_22610, KZJ38_27330, KZJ38_29635, KZJ38_35100, KZJ38_13200.
